Urea cycle in Streptococcus agalactiae ERR2221321
Subsystem of AGORA2 Streptococcus agalactiae ERR2221321, a genome-scale metabolic model of Streptococcus agalactiae ERR2221321, version 2.01. It holds 4 reactions and 2 genes.

1. L-Glutamate 5-Semialdehyde Dehydratase (Spontaneous)
   L-Glutamate 5-semialdehyde -> 1-Pyrroline-5-carboxylate + Water + proton  (cytosol)
   Rhea 28237; KEGG R03314; MetaNetX MNXR99897

2. ornithine carbamoyltransferase, EC 2.1.3.3
   Carbamoyl phosphate + Ornithine <-> L-citrulline + proton + hydrogenphosphate  (cytosol)
   Genes: ERR2221321.contigs.RAST.CDS.612 or ERR2221321.contigs.RAST.CDS.550
   MetaNetX MNXR51003

3. Ornithine Decarboxylase, EC 4.1.1.17
   proton + Ornithine -> Carbon dioxide + Putrescine  (cytosol)
   Rhea 22967; KEGG R00670; MetaNetX MNXR102209

4. Spermidine Synthase, EC 2.5.1.16
   S-Adenosylmethioninamine + Putrescine -> 5-Methylthioadenosine + proton + Spermidine  (cytosol)
   KEGG R01920; MetaNetX MNXR95860